Organism: Trabulsiella odontotermitis. Proteins placed by automatic annotation (unreviewed entries).

Member: ADP-glyceromanno-heptose 6-epimerase (EC 5.1.3.20). Genes: rfaD (GM31_06725, A0A0L0H112)
  ADP-D-glycero-beta-D-manno-heptose = ADP-L-glycero-beta-D-manno-heptose [RHEA:17577]
Member: D-glycero-beta-D-manno-heptose 1-phosphate adenylyltransferase (EC 2.7.7.70); D-glycero-beta-D-manno-heptose-7-phosphate kinase (EC 2.7.1.167). Genes: hldE (GM31_02105, A0A0L0GR92)
  D-glycero-beta-D-manno-heptose 1-phosphate + ATP + H(+) = ADP-D-glycero-beta-D-manno-heptose + diphosphate [RHEA:27465]
  D-glycero-beta-D-manno-heptose 7-phosphate + ATP = D-glycero-beta-D-manno-heptose 1,7-bisphosphate + ADP + H(+) [RHEA:27473]
Member: D-sedoheptulose-7-phosphate isomerase (EC 5.3.1.28). Genes: gmhA (GM31_04275, A0A0L0GTW3)
  2 D-sedoheptulose 7-phosphate = D-glycero-alpha-D-manno-heptose 7-phosphate + D-glycero-beta-D-manno-heptose 7-phosphate [RHEA:27489]
Member: lipid IVA 3-deoxy-D-manno-octulosonic acid transferase (EC 2.4.99.12); (Kdo)-lipid IVA 3-deoxy-D-manno-octulosonic acid transferase (EC 2.4.99.13). Genes: GM31_06780 (A0A0L0GNW5)
  lipid IVA (E. coli) + CMP-3-deoxy-beta-D-manno-octulosonate = alpha-Kdo-(2->6)-lipid IVA (E. coli) + CMP + H(+) [RHEA:28066]
  alpha-Kdo-(2->6)-lipid IVA (E. coli) + CMP-3-deoxy-beta-D-manno-octulosonate = alpha-Kdo-(2->4)-alpha-Kdo-(2->6)-lipid IVA (E. coli) + CMP + H(+) [RHEA:28062]

Pathway: LPS core biosynthesis (bacterial outer membrane biogenesis) in Trabulsiella odontotermitis.
